RNA processing > pre-RNA splicing > spliceosome-associated non-snRNP factor activities > splicing factor (SLU7)
Beta vulgaris subsp. vulgaris, MapMan bin assignment (MapMan store resource 534)

Identifier: 16.1.4.10
Parent bin: RNA processing > pre-RNA splicing > spliceosome-associated non-snRNP factor activities

Genes assigned to this bin (3):
- bv5_121130_rdtk
- bv_031440_qyer
- bv4_089060_tdho
